Organism: Streptococcus macacae NCTC 11558. Proteins placed by automatic annotation (unreviewed entries).

Member: D-alanine--[D-alanyl-carrier protein] ligase (EC 6.2.1.54). Genes: dltA (STRMA_0169, G5JYA8)
  holo-[D-alanyl-carrier protein] + D-alanine + ATP = D-alanyl-[D-alanyl-carrier protein] + AMP + diphosphate [RHEA:55132]
Other members. Genes: dltB (STRMA_0170, G5JYA9), dltC (STRMA_0171, G5JYB0), dltD (STRMA_0172, G5JYB1)

Pathway: lipoteichoic acid biosynthesis (cell wall biogenesis) in Streptococcus macacae NCTC 11558.
